# ATP-dependent chromatin remodeling - Pygoscelis adeliae (Adelie penguin)
KEGG pathway padl03082
Organism: Pygoscelis adeliae (Adelie penguin) (Eukaryotes > Animals > Birds > other Neoaves)
The steps and any description are KEGG's general ones. This genome's genes are matched to them by orthology.
Only part of this genome's gene assignments is listed here.
Class: Genetic Information Processing > Chromosome

## Genes
POLE3 (103918963): DNA polymerase epsilon subunit 3 [K02326; EC 2.7.7.7]
RUVBL1 (103914410): ruvB-like 1 [K04499; EC 5.6.2.4]
UCHL5 (103914069): ubiquitin carboxyl-terminal hydrolase isozyme L5 [K05610; EC 3.4.19.12]
ACTB (103913542): actin, cytoplasmic 1 [K05692]
HDAC2 (103918368): histone deacetylase 2 [K06067; EC 3.5.1.98]
HDAC1 (103923746): histone deacetylase 1 [K06067; EC 3.5.1.98]
TRRAP (103913511): LOW QUALITY PROTEIN: transformation/transcription domain-associated protein [K08874]
YY1 (103920691): transcriptional repressor protein YY1 [K09201]
RBBP4 (103923740): histone-binding protein RBBP4 [K10752]
103915432: LOW QUALITY PROTEIN: histone H2A-IV-like [K11251]
103915452: LOW QUALITY PROTEIN: histone H2A-IV-like [K11251]
103915509: histone H2A.J [K11251]
103915778: core histone macro-H2A.1 isoform X1 [K11251]
103916019: histone H2A-like [K11251]
103916788: histone H2A-beta, sperm-like [K11251]
103918475: core histone macro-H2A.2 [K11251]
103918864: histone H2A-beta, sperm-like [K11251]
103919555: histone H2A.Z [K11251]
103925461: histone H2A-beta, sperm-like [K11251]
ING3 (103923846): inhibitor of growth protein 3 [K11319]
103926398: E1A-binding protein p400 [K11320; EC 5.6.2.-]
BRD8 (103912297): bromodomain-containing protein 8 [K11321]
EPC2 (103912643): enhancer of polycomb-like protein [K11322]
EPC1 (103918249): enhancer of polycomb-like protein [K11322]
DMAP1 (103922952): DNA methyltransferase 1-associated protein 1 [K11324]
MORF4L1 (103914737): mortality factor 4-like protein 1 [K11339]
ACTL6A (103914988): actin-like protein 6A [K11340]
YEATS4 (103919956): YEATS domain-containing protein 4 [K11341]
MRGBP (103919388): MRG-binding protein [K11343]
MEAF6 (103920490): chromatin modification-related protein EAF6 [K11344]
MBD2 (103916115): methyl-CpG-binding domain protein 2 [K11590]
MBD3 (103921156): methyl-CpG-binding domain protein 3 [K11591]
CHD4 (103921070): chromodomain-helicase-DNA-binding protein 4 [K11643; EC 5.6.2.-]
SMARCA2 (103919678): SWI/SNF-related matrix-associated actin-dependent regulator of chromatin subfamily A member 2/4 [K11647; EC 5.6.2.-]
SMARCB1 (103922598): SWI/SNF-related matrix-associated actin-dependent regulator of chromatin subfamily B member 1 [K11648]
SMARCC1 (103916186): SWI/SNF-related matrix-associated actin-dependent regulator of chromatin subfamily C [K11649]
SMARCD1 (103914706): SWI/SNF-related matrix-associated actin-dependent regulator of chromatin subfamily D [K11650]
SMARCD3 (103922133): SWI/SNF-related matrix-associated actin-dependent regulator of chromatin subfamily D [K11650]
SMARCD2 (103926090): SWI/SNF-related matrix-associated actin-dependent regulator of chromatin subfamily D [K11650]
SMARCE1 (103921614): LOW QUALITY PROTEIN: SWI/SNF-related matrix-associated actin-dependent regulator of chromatin subfamily E member 1 [K11651]
ARID1B (103912731): AT-rich interactive domain-containing protein 1B [K11653]
ARID1A (103925865): AT-rich interactive domain-containing protein 1A [K11653]
SMARCA5 (103920969): SWI/SNF-related matrix-associated actin-dependent regulator of chromatin subfamily A member 5 [K11654; EC 5.6.2.-]
BAZ1A (103913014): bromodomain adjacent to zinc finger domain protein 1A [K11655]
CHRAC1 (103920641): chromatin accessibility complex protein 1 [K11656]
RSF1 (103915160): remodeling and spacing factor 1 [K11657]
BAZ1B (103916607): bromodomain adjacent to zinc finger domain protein 1B [K11658]
RBBP7 (103918213): histone-binding protein RBBP7 [K11659]
MTA1 (103914084): metastasis-associated protein MTA1 [K11660]
MTA3 (103918096): metastasis-associated protein MTA3 [K11660]
ACTR6 (103914658): actin-related protein 6 [K11662]
INO80 (103912821): chromatin-remodeling ATPase INO80 [K11665; EC 5.6.2.-]
INO80C (103922335): INO80 complex subunit C [K11667]
INO80D (103923686): INO80 complex subunit D [K11668]
NFRKB (103915699): nuclear factor related to kappa-B-binding protein [K11671]
ACTR5 (103912435): actin-related protein 5 [K11672]
ACTR8 (103925499): actin-related protein 8 [K11673]
BRD7 (103913802): bromodomain-containing protein 7 [K11723]
SMARCA1 (103920148): SWI/SNF-related matrix-associated actin-dependent regulator of chromatin subfamily A member 1 [K11727; EC 5.6.2.-]
BPTF (103916725): nucleosome-remodeling factor subunit BPTF [K11728]
PBRM1 (103915092): protein polybromo-1 [K11757]
ARID2 (103919987): AT-rich interactive domain-containing protein 2 [K11765]
103924086: zinc finger protein ubi-d4 [K13196]
SS18L1 (103919305): protein SSXT [K15623]
SS18 (103923159): protein SSXT [K15623]
BRD9 (103917359): bromodomain-containing protein 9 [K22184]
PHF10 (103921255): BRG1-associated factor 45A [K22197]
DPF3 (103912784): zinc finger protein neuro-d4/cer-d4 [K22198]
GATAD2B (103915415): transcriptional repressor p66-beta [K23194]
GATAD2A (103917763): transcriptional repressor p66-alpha isoform X1 [K23194]
PHF6 (103923363): PHD finger protein 6 isoform X1 [K23310]
BCL7A (103914532): B-cell CLL/lymphoma 7 protein [K25605]
BICRA (103918754): BRD4-interacting chromatin-remodeling complex-associated protein [K25612]
CECR2 (103924494): cat eye syndrome critical region protein 2 [K25830]
BAZ2B (103925321): bromodomain adjacent to zinc finger domain protein 2B [K26167]
CDK2AP1 (103914516): cyclin-dependent kinase 2-associated protein 1 [K26454]
